Organism: Photobacterium malacitanum. Proteins placed by automatic annotation (unreviewed entries).

Sub-pathway: 4-methyl-5-(2-phosphoethyl)-thiazole from 5-(2-hydroxyethyl)-4-methylthiazole
Step 1 of 1: hydroxyethylthiazole kinase (EC 2.7.1.50). Genes: thiM (PMAL9190_01145, A0A1Y6MAW6)
  5-(2-hydroxyethyl)-4-methylthiazole + ATP = 4-methyl-5-(2-phosphooxyethyl)-thiazole + ADP + H(+) [RHEA:24212]

Sub-pathway: thiamine phosphate from 4-amino-2-methyl-5-diphosphomethylpyrimidine and 4-methyl-5-(2-phosphoethyl)-thiazole
Step 1 of 1: thiamine phosphate synthase (EC 2.5.1.3). Genes: thiE_1 (PMAL9190_01144, A0A1Y6MAT9), thiE_2 (PMAL9190_03860, A0A1Y6MSZ9)
  2-(2-carboxy-4-methylthiazol-5-yl)ethyl phosphate + 4-amino-2-methyl-5-(diphosphooxymethyl)pyrimidine + 2 H(+) = thiamine phosphate + CO2 + diphosphate [RHEA:47848]
  2-[(2R,5Z)-2-carboxy-4-methylthiazol-5(2H)-ylidene]ethyl phosphate + 4-amino-2-methyl-5-(diphosphooxymethyl)pyrimidine + 2 H(+) = thiamine phosphate + CO2 + diphosphate [RHEA:47844]
  4-methyl-5-(2-phosphooxyethyl)-thiazole + 4-amino-2-methyl-5-(diphosphooxymethyl)pyrimidine + H(+) = thiamine phosphate + diphosphate [RHEA:22328]

Sub-pathway: thiamine diphosphate from thiamine phosphate
Step 1 of 1: thiamine-phosphate kinase (EC 2.7.4.16). Genes: thiL (PMAL9190_01010, A0A1Y6MBR9)
  thiamine phosphate + ATP = thiamine diphosphate + ADP [RHEA:15913]

Not placed at a step:
Member: tRNA uracil 4-sulfurtransferase (EC 2.8.1.4). Genes: thiI (PMAL9190_01003, A0A1Y6MC87)
  [ThiI sulfur-carrier protein]-S-sulfanyl-L-cysteine + a uridine in tRNA + 2 reduced [2Fe-2S]-[ferredoxin] + ATP + H(+) = [ThiI sulfur-carrier protein]-L-cysteine + a 4-thiouridine in tRNA + 2 oxidized [2Fe-2S]-[ferredoxin] + AMP + diphosphate [RHEA:24176]
  [ThiS sulfur-carrier protein]-C-terminal Gly-Gly-AMP + S-sulfanyl-L-cysteinyl-[cysteine desulfurase] + AH2 = [ThiS sulfur-carrier protein]-C-terminal-Gly-aminoethanethioate + L-cysteinyl-[cysteine desulfurase] + A + AMP + 2 H(+) [RHEA:43340]
Member: phosphomethylpyrimidine synthase (EC 4.1.99.17). Genes: thiC (PMAL9190_03861, A0A1Y6MUT3)
  5-amino-1-(5-phospho-beta-D-ribosyl)imidazole + S-adenosyl-L-methionine = 4-amino-2-methyl-5-(phosphooxymethyl)pyrimidine + CO + 5'-deoxyadenosine + formate + L-methionine + 3 H(+) [RHEA:24840]
Member: thiazole synthase (EC 2.8.1.10). Genes: thiG (PMAL9190_03857, A0A1Y6MR84)
  [ThiS sulfur-carrier protein]-C-terminal-Gly-aminoethanethioate + 2-iminoacetate + 1-deoxy-D-xylulose 5-phosphate = [ThiS sulfur-carrier protein]-C-terminal Gly-Gly + 2-[(2R,5Z)-2-carboxy-4-methylthiazol-5(2H)-ylidene]ethyl phosphate + 2 H2O + H(+) [RHEA:26297]
Member: aminopyrimidine aminohydrolase (EC 3.5.99.2). Genes: tenA (PMAL9190_01146, A0A1Y6MAT7)
  4-amino-5-aminomethyl-2-methylpyrimidine + H2O = 4-amino-5-hydroxymethyl-2-methylpyrimidine + NH4(+) [RHEA:31799]
  thiamine + H2O = 5-(2-hydroxyethyl)-4-methylthiazole + 4-amino-5-hydroxymethyl-2-methylpyrimidine + H(+) [RHEA:17509]
Other members. Genes: thiD (PMAL9190_01150, A0A1Y6MEP4)

Pathway: thiamine diphosphate biosynthesis (cofactor biosynthesis) in Photobacterium malacitanum.
